Target: Ccny
Organism: Rattus norvegicus (translated from human by orthology)
Evidence: text mining, prediction, high-throughput screens or automatic expansion of pathway diagrams; not curated as such by hand
Identifier: F1MA89

Text-mined or predicted regulation:
Phosphorylation at Ser324 by Prkg1 [KEA; PMID 17570479]
Phosphorylation at Ser326 by Rps6ka1 [KEA; PMID 17570479]; F7FJ32 [KEA; PMID 17570479]